MapMan bin: Nucleotide metabolism > pyrimidines > catabolism > pseudouridine catabolic pathway > pseudouridine kinase (PUKI)
Species: Beta vulgaris
Database: MapMan bin assignment (PLAZA 5.0)
Identifier: 6.2.4.7.1
Parent bin: Nucleotide metabolism > pyrimidines > catabolism > pseudouridine catabolic pathway

Genes assigned to this bin (1):
- EL10Ac9g21750
